AMP biosynthesis via salvage pathway in Rhodovulum adriaticum

Class: Purine metabolism. Proteins placed by automatic annotation (unreviewed entries).

Sub-pathway: AMP from ADP
Step 1 of 1: adenylate kinase (EC 2.7.4.3). Genes: adk (EV656_1187, A0A4R2NH40)
  AMP + ATP = 2 ADP [RHEA:12973]

Sub-pathway: AMP from adenine
Step 1 of 1: adenine phosphoribosyltransferase (EC 2.4.2.7). Genes: apt (EV656_105174, A0A4R2NMX1)
  AMP + diphosphate = 5-phospho-alpha-D-ribose 1-diphosphate + adenine [RHEA:16609]
